Regulon: augustus_masked-scaffold00362-abinit-gene-0.10 targets (part 20 of 21)
Species: Castanea mollissima
Database: PlantRegMap

Genes with the motif in their promoter, continued:
maker-scaffold20280-snap-gene-0.4, maker-scaffold20283-augustus-gene-0.2, maker-scaffold20290-snap-gene-0.4, maker-scaffold20299-snap-gene-0.3, maker-scaffold20309-snap-gene-0.7, maker-scaffold20316-augustus-gene-0.3, maker-scaffold20324-snap-gene-0.3, maker-scaffold20328-augustus-gene-0.6, maker-scaffold20357-snap-gene-0.4, maker-scaffold20365-snap-gene-0.4, maker-scaffold20386-augustus-gene-0.3, maker-scaffold20437-augustus-gene-0.2, maker-scaffold20511-augustus-gene-0.6, maker-scaffold20556-augustus-gene-0.4, maker-scaffold20559-snap-gene-0.7, maker-scaffold20613-augustus-gene-0.1, maker-scaffold20624-augustus-gene-0.4, maker-scaffold20626-snap-gene-0.4, maker-scaffold20627-snap-gene-0.3, maker-scaffold20660-augustus-gene-0.1, maker-scaffold20665-augustus-gene-0.3, maker-scaffold20706-snap-gene-0.6, maker-scaffold20715-augustus-gene-0.2, maker-scaffold20749-augustus-gene-0.1, maker-scaffold20750-snap-gene-0.4,
maker-scaffold20764-augustus-gene-0.3, maker-scaffold20800-snap-gene-0.4, maker-scaffold20801-snap-gene-0.1, maker-scaffold20856-augustus-gene-0.2, maker-scaffold20880-augustus-gene-0.6, maker-scaffold20924-snap-gene-0.3, maker-scaffold20937-augustus-gene-0.3, maker-scaffold20962-snap-gene-0.3, maker-scaffold20981-augustus-gene-0.3, maker-scaffold20990-augustus-gene-0.3, maker-scaffold21031-augustus-gene-0.2, maker-scaffold21081-augustus-gene-0.4, maker-scaffold21151-augustus-gene-0.2, maker-scaffold21192-augustus-gene-0.4, maker-scaffold21208-snap-gene-0.2, maker-scaffold21284-snap-gene-0.3, maker-scaffold21315-augustus-gene-0.1, maker-scaffold21347-snap-gene-0.4, maker-scaffold21366-snap-gene-0.6, maker-scaffold21375-snap-gene-0.3, maker-scaffold21407-snap-gene-0.2, maker-scaffold21424-augustus-gene-0.3, maker-scaffold21473-snap-gene-0.4, maker-scaffold21482-augustus-gene-0.4, maker-scaffold21520-augustus-gene-0.0,
maker-scaffold21542-snap-gene-0.3, maker-scaffold21552-snap-gene-0.3, maker-scaffold21603-augustus-gene-0.4, maker-scaffold21605-augustus-gene-0.3, maker-scaffold21636-snap-gene-0.5, maker-scaffold21657-augustus-gene-0.3, maker-scaffold21691-snap-gene-0.7, maker-scaffold21695-snap-gene-0.3, maker-scaffold21759-augustus-gene-0.4, maker-scaffold21868-snap-gene-0.4, maker-scaffold21909-augustus-gene-0.2, maker-scaffold21929-augustus-gene-0.2, maker-scaffold21961-augustus-gene-0.3, maker-scaffold21975-augustus-gene-0.1, maker-scaffold21994-augustus-gene-0.6, maker-scaffold22039-snap-gene-0.9, maker-scaffold22047-augustus-gene-0.2, maker-scaffold22053-snap-gene-0.3, maker-scaffold22068-snap-gene-0.4, maker-scaffold22075-augustus-gene-0.2, maker-scaffold22082-augustus-gene-0.2, maker-scaffold22125-snap-gene-0.3, maker-scaffold22128-snap-gene-0.3, maker-scaffold22164-snap-gene-0.3, maker-scaffold22198-snap-gene-0.3,
maker-scaffold22263-augustus-gene-0.2, maker-scaffold22301-snap-gene-0.4, maker-scaffold22344-augustus-gene-0.2, maker-scaffold22356-snap-gene-0.6, maker-scaffold22377-snap-gene-0.3, maker-scaffold22384-snap-gene-0.5, maker-scaffold22420-augustus-gene-0.2, maker-scaffold22455-augustus-gene-0.2, maker-scaffold22497-augustus-gene-0.3, maker-scaffold22544-augustus-gene-0.2, maker-scaffold22560-augustus-gene-0.7, maker-scaffold22588-augustus-gene-0.3, maker-scaffold22601-augustus-gene-0.2, maker-scaffold22623-snap-gene-0.5, maker-scaffold22660-snap-gene-0.3, maker-scaffold22700-augustus-gene-0.0, maker-scaffold22718-snap-gene-0.6, maker-scaffold22719-augustus-gene-0.4, maker-scaffold22723-augustus-gene-0.3, maker-scaffold22799-snap-gene-0.5, maker-scaffold22799-snap-gene-0.6, maker-scaffold22800-snap-gene-0.6, maker-scaffold22808-snap-gene-0.5, maker-scaffold22850-augustus-gene-0.2, maker-scaffold22913-snap-gene-0.4,
maker-scaffold22960-augustus-gene-0.2, maker-scaffold22985-augustus-gene-0.5, maker-scaffold22992-augustus-gene-0.4, maker-scaffold22998-snap-gene-0.3, maker-scaffold23040-snap-gene-0.6, maker-scaffold23042-snap-gene-0.3, maker-scaffold23056-snap-gene-0.5, maker-scaffold23065-augustus-gene-0.5, maker-scaffold23066-snap-gene-0.3, maker-scaffold23112-snap-gene-0.5, maker-scaffold23118-snap-gene-0.4, maker-scaffold23182-snap-gene-0.5, maker-scaffold23187-augustus-gene-0.2, maker-scaffold23200-snap-gene-0.3, maker-scaffold23214-snap-gene-0.4, maker-scaffold23222-snap-gene-0.4, maker-scaffold23421-augustus-gene-0.3, maker-scaffold23450-snap-gene-0.3, maker-scaffold23470-snap-gene-0.3, maker-scaffold23477-augustus-gene-0.2, maker-scaffold23546-snap-gene-0.4, maker-scaffold23548-augustus-gene-0.3, maker-scaffold23555-snap-gene-0.7, maker-scaffold23573-augustus-gene-0.4, maker-scaffold23598-snap-gene-0.5,
maker-scaffold23660-augustus-gene-0.3, maker-scaffold23682-snap-gene-0.3, maker-scaffold23712-augustus-gene-0.2, maker-scaffold23714-snap-gene-0.3, maker-scaffold23715-augustus-gene-0.2, maker-scaffold23716-augustus-gene-0.4, maker-scaffold23725-augustus-gene-0.2, maker-scaffold23751-snap-gene-0.3, maker-scaffold23830-snap-gene-0.1, maker-scaffold23849-snap-gene-0.3, maker-scaffold23856-snap-gene-0.3, maker-scaffold23871-snap-gene-0.2, maker-scaffold23901-snap-gene-0.3, maker-scaffold23902-augustus-gene-0.1, maker-scaffold23908-snap-gene-0.6, maker-scaffold23923-augustus-gene-0.3, maker-scaffold23930-augustus-gene-0.3, maker-scaffold23975-augustus-gene-0.2, maker-scaffold24023-snap-gene-0.2, maker-scaffold24050-snap-gene-0.4, maker-scaffold24052-snap-gene-0.2, maker-scaffold24171-snap-gene-0.3, maker-scaffold24211-augustus-gene-0.4, maker-scaffold24313-snap-gene-0.5, maker-scaffold24368-snap-gene-0.1,
maker-scaffold24399-augustus-gene-0.2, maker-scaffold24408-augustus-gene-0.4, maker-scaffold24474-snap-gene-0.3, maker-scaffold24480-augustus-gene-0.5, maker-scaffold24537-snap-gene-0.3, maker-scaffold24691-snap-gene-0.3, maker-scaffold24755-augustus-gene-0.4, maker-scaffold24784-snap-gene-0.3, maker-scaffold24813-snap-gene-0.3, maker-scaffold24816-augustus-gene-0.1, maker-scaffold24846-augustus-gene-0.0, maker-scaffold24847-augustus-gene-0.2, maker-scaffold24938-snap-gene-0.5, maker-scaffold24947-augustus-gene-0.4, maker-scaffold25011-snap-gene-0.3, maker-scaffold25055-augustus-gene-0.2, maker-scaffold25179-snap-gene-0.6, maker-scaffold25212-snap-gene-0.4, maker-scaffold25244-snap-gene-0.5, maker-scaffold25279-snap-gene-0.3, maker-scaffold25291-snap-gene-0.0, maker-scaffold25359-snap-gene-0.4, maker-scaffold25388-snap-gene-0.4, maker-scaffold25405-augustus-gene-0.3, maker-scaffold25407-snap-gene-0.3,
maker-scaffold25410-augustus-gene-0.3, maker-scaffold25417-augustus-gene-0.3, maker-scaffold25492-snap-gene-0.3, maker-scaffold25537-snap-gene-0.3, maker-scaffold25550-snap-gene-0.2, maker-scaffold25552-augustus-gene-0.2, maker-scaffold25557-augustus-gene-0.3, maker-scaffold25611-snap-gene-0.3, maker-scaffold25629-snap-gene-0.5, maker-scaffold25720-augustus-gene-0.4, maker-scaffold25740-snap-gene-0.2, maker-scaffold25778-snap-gene-0.2, maker-scaffold25805-snap-gene-0.3, maker-scaffold25854-snap-gene-0.4, maker-scaffold25876-augustus-gene-0.3, maker-scaffold25939-snap-gene-0.4, maker-scaffold25948-snap-gene-0.4, maker-scaffold25951-snap-gene-0.3, maker-scaffold25972-snap-gene-0.5, maker-scaffold26071-augustus-gene-0.0, maker-scaffold26179-augustus-gene-0.0, maker-scaffold26188-snap-gene-0.3, maker-scaffold26220-snap-gene-0.4, maker-scaffold26240-augustus-gene-0.2, maker-scaffold26256-snap-gene-0.3,
maker-scaffold26325-augustus-gene-0.2, maker-scaffold26337-augustus-gene-0.2, maker-scaffold26392-snap-gene-0.3, maker-scaffold26475-snap-gene-0.3, maker-scaffold26478-snap-gene-0.9, maker-scaffold26486-augustus-gene-0.6, maker-scaffold26507-snap-gene-0.2, maker-scaffold26686-augustus-gene-0.2, maker-scaffold26698-augustus-gene-0.2, maker-scaffold26994-augustus-gene-0.0, maker-scaffold27085-augustus-gene-0.3, maker-scaffold27125-augustus-gene-0.4, maker-scaffold27268-snap-gene-0.3, maker-scaffold27269-snap-gene-0.3, maker-scaffold27285-snap-gene-0.4, maker-scaffold27319-augustus-gene-0.4, maker-scaffold27364-augustus-gene-0.3, maker-scaffold27374-augustus-gene-0.2, maker-scaffold27394-snap-gene-0.5, maker-scaffold27464-snap-gene-0.3, maker-scaffold27676-snap-gene-0.3, maker-scaffold27692-snap-gene-0.3, maker-scaffold27735-snap-gene-0.3, maker-scaffold27857-snap-gene-0.3, maker-scaffold27953-augustus-gene-0.2,
maker-scaffold28008-augustus-gene-0.3, maker-scaffold28107-snap-gene-0.3, maker-scaffold28118-augustus-gene-0.4, maker-scaffold28201-snap-gene-0.4, maker-scaffold28270-augustus-gene-0.2, maker-scaffold28339-snap-gene-0.3, maker-scaffold28501-augustus-gene-0.2, maker-scaffold28636-snap-gene-0.5, maker-scaffold28754-snap-gene-0.3, maker-scaffold28916-augustus-gene-0.2, maker-scaffold28935-snap-gene-0.5, maker-scaffold28973-augustus-gene-0.2, maker-scaffold29043-snap-gene-0.3, maker-scaffold29045-augustus-gene-0.2, maker-scaffold29313-snap-gene-0.4, maker-scaffold29467-augustus-gene-0.3, maker-scaffold29640-augustus-gene-0.3, maker-scaffold29682-snap-gene-0.2, maker-scaffold29703-augustus-gene-0.2, maker-scaffold29708-augustus-gene-0.2, maker-scaffold29818-augustus-gene-0.2, maker-scaffold29968-snap-gene-0.3, maker-scaffold30163-augustus-gene-0.3, maker-scaffold30213-snap-gene-0.6, maker-scaffold30363-augustus-gene-0.3,
maker-scaffold30481-augustus-gene-0.3, maker-scaffold30646-snap-gene-0.3, maker-scaffold31002-snap-gene-0.3, maker-scaffold31052-snap-gene-0.3, maker-scaffold31068-augustus-gene-0.2, maker-scaffold31179-augustus-gene-0.2, maker-scaffold31255-augustus-gene-0.6, maker-scaffold31259-snap-gene-0.4, maker-scaffold31384-snap-gene-0.2, maker-scaffold31387-snap-gene-0.4, maker-scaffold31395-snap-gene-0.3, maker-scaffold31422-augustus-gene-0.2, maker-scaffold31574-snap-gene-0.3, maker-scaffold31716-snap-gene-0.3, maker-scaffold31798-augustus-gene-0.1, maker-scaffold32126-augustus-gene-0.1, maker-scaffold32369-snap-gene-0.3, maker-scaffold32411-snap-gene-0.3, maker-scaffold32429-snap-gene-0.4, maker-scaffold32505-snap-gene-0.2, maker-scaffold32638-snap-gene-0.1, maker-scaffold32889-augustus-gene-0.4, maker-scaffold33159-augustus-gene-0.2, maker-scaffold33294-snap-gene-0.3, maker-scaffold33307-snap-gene-0.4,
maker-scaffold33542-snap-gene-0.3, maker-scaffold33548-augustus-gene-0.1, maker-scaffold33645-augustus-gene-0.2, maker-scaffold33881-augustus-gene-0.2, maker-scaffold34174-augustus-gene-0.3, maker-scaffold34404-augustus-gene-0.0, maker-scaffold34511-snap-gene-0.3, maker-scaffold34523-snap-gene-0.2, maker-scaffold34636-augustus-gene-0.3, maker-scaffold34823-snap-gene-0.3, maker-scaffold34886-snap-gene-0.0, maker-scaffold34918-snap-gene-0.2, maker-scaffold34989-augustus-gene-0.0, maker-scaffold35182-augustus-gene-0.0, maker-scaffold35214-snap-gene-0.4, maker-scaffold35344-augustus-gene-0.0, maker-scaffold35367-augustus-gene-0.2, maker-scaffold35374-augustus-gene-0.2, maker-scaffold35433-snap-gene-0.3, maker-scaffold35762-augustus-gene-0.2, maker-scaffold36219-augustus-gene-0.2, maker-scaffold36718-snap-gene-0.0, maker-scaffold36723-snap-gene-0.2, maker-scaffold36730-augustus-gene-0.3, maker-scaffold36872-snap-gene-0.3,
maker-scaffold37313-augustus-gene-0.2, maker-scaffold37392-augustus-gene-0.2, maker-scaffold37521-augustus-gene-0.1, maker-scaffold37620-augustus-gene-0.1, maker-scaffold38026-snap-gene-0.2, maker-scaffold38284-augustus-gene-0.6, maker-scaffold38807-augustus-gene-0.2, maker-scaffold38903-augustus-gene-0.2, maker-scaffold39368-augustus-gene-0.2, maker-scaffold39551-snap-gene-0.2, maker-scaffold39560-snap-gene-0.1, maker-scaffold39734-augustus-gene-0.2, maker-scaffold39822-augustus-gene-0.2, maker-scaffold39972-augustus-gene-0.1, maker-scaffold40854-augustus-gene-0.2, maker-scaffold41203-snap-gene-0.3, maker-scaffold41244-augustus-gene-0.2, snap_masked-scaffold00002-abinit-gene-0.17, snap_masked-scaffold00003-abinit-gene-2.14, snap_masked-scaffold00004-abinit-gene-1.14, snap_masked-scaffold00006-abinit-gene-2.43, snap_masked-scaffold00008-abinit-gene-0.22, snap_masked-scaffold00008-abinit-gene-0.24, snap_masked-scaffold00014-abinit-gene-2.17, snap_masked-scaffold00022-abinit-gene-0.30,
snap_masked-scaffold00036-abinit-gene-0.24, snap_masked-scaffold00036-abinit-gene-0.26, snap_masked-scaffold00046-abinit-gene-0.19, snap_masked-scaffold00047-abinit-gene-0.19, snap_masked-scaffold00050-abinit-gene-1.45, snap_masked-scaffold00054-abinit-gene-0.14, snap_masked-scaffold00055-abinit-gene-0.28, snap_masked-scaffold00059-abinit-gene-1.19, snap_masked-scaffold00061-abinit-gene-0.26, snap_masked-scaffold00063-abinit-gene-1.32, snap_masked-scaffold00072-abinit-gene-1.23, snap_masked-scaffold00074-abinit-gene-1.28, snap_masked-scaffold00082-abinit-gene-1.28, snap_masked-scaffold00092-abinit-gene-0.28, snap_masked-scaffold00100-abinit-gene-1.34, snap_masked-scaffold00102-abinit-gene-0.7, snap_masked-scaffold00108-abinit-gene-1.15, snap_masked-scaffold00110-abinit-gene-0.26, snap_masked-scaffold00113-abinit-gene-0.43, snap_masked-scaffold00117-abinit-gene-0.14, snap_masked-scaffold00117-abinit-gene-0.15, snap_masked-scaffold00136-abinit-gene-1.25, snap_masked-scaffold00137-abinit-gene-1.11, snap_masked-scaffold00149-abinit-gene-0.34, snap_masked-scaffold00150-abinit-gene-0.19,
snap_masked-scaffold00156-abinit-gene-1.39, snap_masked-scaffold00157-abinit-gene-0.30, snap_masked-scaffold00169-abinit-gene-0.31, snap_masked-scaffold00170-abinit-gene-1.14, snap_masked-scaffold00182-abinit-gene-1.20, snap_masked-scaffold00189-abinit-gene-0.19, snap_masked-scaffold00193-abinit-gene-0.31, snap_masked-scaffold00196-abinit-gene-1.20, snap_masked-scaffold00198-abinit-gene-0.18, snap_masked-scaffold00200-abinit-gene-0.21, snap_masked-scaffold00214-abinit-gene-0.16, snap_masked-scaffold00221-abinit-gene-0.13, snap_masked-scaffold00222-abinit-gene-1.19, snap_masked-scaffold00227-abinit-gene-0.21, snap_masked-scaffold00230-abinit-gene-1.23, snap_masked-scaffold00239-abinit-gene-0.17, snap_masked-scaffold00239-abinit-gene-0.23, snap_masked-scaffold00249-abinit-gene-0.13, snap_masked-scaffold00263-abinit-gene-0.24, snap_masked-scaffold00264-abinit-gene-1.7, snap_masked-scaffold00271-abinit-gene-0.17, snap_masked-scaffold00271-abinit-gene-0.29, snap_masked-scaffold00292-abinit-gene-0.17, snap_masked-scaffold00295-abinit-gene-0.13, snap_masked-scaffold00298-abinit-gene-0.25,
snap_masked-scaffold00298-abinit-gene-0.30, snap_masked-scaffold00305-abinit-gene-0.17, snap_masked-scaffold00305-abinit-gene-1.12, snap_masked-scaffold00312-abinit-gene-0.41, snap_masked-scaffold00317-abinit-gene-0.19, snap_masked-scaffold00318-abinit-gene-0.28, snap_masked-scaffold00333-abinit-gene-0.14, snap_masked-scaffold00339-abinit-gene-0.26, snap_masked-scaffold00347-abinit-gene-0.16, snap_masked-scaffold00358-abinit-gene-0.26, snap_masked-scaffold00363-abinit-gene-0.21, snap_masked-scaffold00369-abinit-gene-0.14, snap_masked-scaffold00386-abinit-gene-0.14, snap_masked-scaffold00394-abinit-gene-0.18, snap_masked-scaffold00394-abinit-gene-0.26, snap_masked-scaffold00395-abinit-gene-0.18, snap_masked-scaffold00400-abinit-gene-0.32, snap_masked-scaffold00411-abinit-gene-1.15, snap_masked-scaffold00434-abinit-gene-1.4, snap_masked-scaffold00441-abinit-gene-0.29, snap_masked-scaffold00445-abinit-gene-1.15, snap_masked-scaffold00448-abinit-gene-0.39, snap_masked-scaffold00453-abinit-gene-1.2, snap_masked-scaffold00460-abinit-gene-0.19, snap_masked-scaffold00460-abinit-gene-0.33,
snap_masked-scaffold00468-abinit-gene-0.31, snap_masked-scaffold00470-abinit-gene-0.38, snap_masked-scaffold00486-abinit-gene-0.22, snap_masked-scaffold00489-abinit-gene-0.26, snap_masked-scaffold00501-abinit-gene-0.19, snap_masked-scaffold00502-abinit-gene-0.19, snap_masked-scaffold00506-abinit-gene-0.17, snap_masked-scaffold00516-abinit-gene-0.19, snap_masked-scaffold00525-abinit-gene-1.6, snap_masked-scaffold00529-abinit-gene-0.16, snap_masked-scaffold00536-abinit-gene-0.28, snap_masked-scaffold00549-abinit-gene-0.18, snap_masked-scaffold00556-abinit-gene-0.18, snap_masked-scaffold00570-abinit-gene-0.17, snap_masked-scaffold00579-abinit-gene-0.20, snap_masked-scaffold00592-abinit-gene-0.40, snap_masked-scaffold00593-abinit-gene-0.33, snap_masked-scaffold00606-abinit-gene-0.34, snap_masked-scaffold00622-abinit-gene-0.38, snap_masked-scaffold00634-abinit-gene-0.36, snap_masked-scaffold00636-abinit-gene-0.20, snap_masked-scaffold00643-abinit-gene-0.22, snap_masked-scaffold00656-abinit-gene-0.45, snap_masked-scaffold00664-abinit-gene-0.25, snap_masked-scaffold00665-abinit-gene-0.14,
snap_masked-scaffold00666-abinit-gene-0.24, snap_masked-scaffold00671-abinit-gene-0.31, snap_masked-scaffold00695-abinit-gene-0.17, snap_masked-scaffold00697-abinit-gene-0.25, snap_masked-scaffold00699-abinit-gene-0.39, snap_masked-scaffold00711-abinit-gene-0.25, snap_masked-scaffold00717-abinit-gene-0.30, snap_masked-scaffold00719-abinit-gene-0.45, snap_masked-scaffold00728-abinit-gene-0.19, snap_masked-scaffold00729-abinit-gene-0.36, snap_masked-scaffold00746-abinit-gene-0.25, snap_masked-scaffold00800-abinit-gene-0.36, snap_masked-scaffold00801-abinit-gene-0.35, snap_masked-scaffold00803-abinit-gene-0.26, snap_masked-scaffold00806-abinit-gene-0.31, snap_masked-scaffold00806-abinit-gene-0.32, snap_masked-scaffold00813-abinit-gene-0.34, snap_masked-scaffold00829-abinit-gene-0.14, snap_masked-scaffold00832-abinit-gene-0.24, snap_masked-scaffold00839-abinit-gene-0.32, snap_masked-scaffold00843-abinit-gene-0.34, snap_masked-scaffold00850-abinit-gene-0.28, snap_masked-scaffold00853-abinit-gene-0.17, snap_masked-scaffold00856-abinit-gene-0.16, snap_masked-scaffold00858-abinit-gene-0.22,
snap_masked-scaffold00861-abinit-gene-0.13, snap_masked-scaffold00861-abinit-gene-0.14, snap_masked-scaffold00878-abinit-gene-0.17, snap_masked-scaffold00900-abinit-gene-0.29, snap_masked-scaffold00905-abinit-gene-0.40, snap_masked-scaffold00906-abinit-gene-0.27, snap_masked-scaffold00936-abinit-gene-0.34, snap_masked-scaffold00945-abinit-gene-0.26, snap_masked-scaffold00954-abinit-gene-0.19, snap_masked-scaffold00960-abinit-gene-0.18, snap_masked-scaffold00961-abinit-gene-0.11, snap_masked-scaffold00963-abinit-gene-0.20, snap_masked-scaffold00970-abinit-gene-0.19, snap_masked-scaffold00980-abinit-gene-0.22, snap_masked-scaffold00980-abinit-gene-0.25, snap_masked-scaffold00985-abinit-gene-0.20, snap_masked-scaffold00996-abinit-gene-0.23, snap_masked-scaffold01010-abinit-gene-0.27, snap_masked-scaffold01015-abinit-gene-0.28, snap_masked-scaffold01024-abinit-gene-0.28, snap_masked-scaffold01029-abinit-gene-0.21, snap_masked-scaffold01032-abinit-gene-0.29, snap_masked-scaffold01034-abinit-gene-0.23, snap_masked-scaffold01074-abinit-gene-0.20, snap_masked-scaffold01076-abinit-gene-0.24,
snap_masked-scaffold01082-abinit-gene-0.26, snap_masked-scaffold01117-abinit-gene-0.27, snap_masked-scaffold01125-abinit-gene-0.34, snap_masked-scaffold01142-abinit-gene-0.14, snap_masked-scaffold01142-abinit-gene-0.22, snap_masked-scaffold01148-abinit-gene-0.17, snap_masked-scaffold01154-abinit-gene-0.28, snap_masked-scaffold01175-abinit-gene-0.15, snap_masked-scaffold01193-abinit-gene-0.28, snap_masked-scaffold01196-abinit-gene-0.28, snap_masked-scaffold01200-abinit-gene-0.15, snap_masked-scaffold01200-abinit-gene-0.19, snap_masked-scaffold01204-abinit-gene-0.37, snap_masked-scaffold01227-abinit-gene-0.23, snap_masked-scaffold01235-abinit-gene-0.19, snap_masked-scaffold01241-abinit-gene-0.32, snap_masked-scaffold01244-abinit-gene-0.25, snap_masked-scaffold01270-abinit-gene-0.12, snap_masked-scaffold01275-abinit-gene-0.22, snap_masked-scaffold01279-abinit-gene-0.26, snap_masked-scaffold01307-abinit-gene-0.16, snap_masked-scaffold01314-abinit-gene-0.13, snap_masked-scaffold01319-abinit-gene-0.20, snap_masked-scaffold01327-abinit-gene-0.18, snap_masked-scaffold01330-abinit-gene-0.18,
snap_masked-scaffold01342-abinit-gene-0.26, snap_masked-scaffold01355-abinit-gene-0.12, snap_masked-scaffold01357-abinit-gene-0.20, snap_masked-scaffold01374-abinit-gene-0.37, snap_masked-scaffold01375-abinit-gene-0.19, snap_masked-scaffold01375-abinit-gene-0.29, snap_masked-scaffold01377-abinit-gene-0.24, snap_masked-scaffold01393-abinit-gene-0.13, snap_masked-scaffold01414-abinit-gene-0.21, snap_masked-scaffold01414-abinit-gene-0.22, snap_masked-scaffold01457-abinit-gene-0.23, snap_masked-scaffold01469-abinit-gene-0.18, snap_masked-scaffold01508-abinit-gene-0.28, snap_masked-scaffold01528-abinit-gene-0.25, snap_masked-scaffold01535-abinit-gene-0.26, snap_masked-scaffold01544-abinit-gene-0.18, snap_masked-scaffold01546-abinit-gene-0.12, snap_masked-scaffold01551-abinit-gene-0.26, snap_masked-scaffold01551-abinit-gene-0.29, snap_masked-scaffold01558-abinit-gene-0.11, snap_masked-scaffold01559-abinit-gene-0.21, snap_masked-scaffold01559-abinit-gene-0.23, snap_masked-scaffold01565-abinit-gene-0.19, snap_masked-scaffold01571-abinit-gene-0.7, snap_masked-scaffold01582-abinit-gene-0.27,
snap_masked-scaffold01583-abinit-gene-0.14, snap_masked-scaffold01602-abinit-gene-0.13, snap_masked-scaffold01607-abinit-gene-0.16, snap_masked-scaffold01610-abinit-gene-0.23, snap_masked-scaffold01659-abinit-gene-0.13, snap_masked-scaffold01692-abinit-gene-0.18, snap_masked-scaffold01719-abinit-gene-0.6, snap_masked-scaffold01740-abinit-gene-0.14, snap_masked-scaffold01751-abinit-gene-0.10, snap_masked-scaffold01752-abinit-gene-0.19, snap_masked-scaffold01781-abinit-gene-0.8, snap_masked-scaffold01807-abinit-gene-0.12, snap_masked-scaffold01854-abinit-gene-0.24, snap_masked-scaffold01858-abinit-gene-0.27, snap_masked-scaffold01891-abinit-gene-0.24, snap_masked-scaffold01898-abinit-gene-0.15, snap_masked-scaffold01907-abinit-gene-0.8, snap_masked-scaffold01925-abinit-gene-0.26, snap_masked-scaffold01945-abinit-gene-0.28, snap_masked-scaffold01955-abinit-gene-0.16, snap_masked-scaffold01989-abinit-gene-0.13, snap_masked-scaffold02001-abinit-gene-0.9, snap_masked-scaffold02010-abinit-gene-0.12, snap_masked-scaffold02014-abinit-gene-0.20, snap_masked-scaffold02017-abinit-gene-0.17,
snap_masked-scaffold02069-abinit-gene-0.11, snap_masked-scaffold02086-abinit-gene-0.9, snap_masked-scaffold02088-abinit-gene-0.32, snap_masked-scaffold02091-abinit-gene-0.8, snap_masked-scaffold02097-abinit-gene-0.15, snap_masked-scaffold02112-abinit-gene-0.6, snap_masked-scaffold02125-abinit-gene-0.10, snap_masked-scaffold02140-abinit-gene-0.12, snap_masked-scaffold02150-abinit-gene-0.8, snap_masked-scaffold02154-abinit-gene-0.13, snap_masked-scaffold02167-abinit-gene-0.10, snap_masked-scaffold02182-abinit-gene-0.12, snap_masked-scaffold02193-abinit-gene-0.14, snap_masked-scaffold02209-abinit-gene-0.36, snap_masked-scaffold02219-abinit-gene-0.22, snap_masked-scaffold02220-abinit-gene-0.28, snap_masked-scaffold02226-abinit-gene-0.22, snap_masked-scaffold02232-abinit-gene-0.15, snap_masked-scaffold02234-abinit-gene-0.21, snap_masked-scaffold02245-abinit-gene-0.11, snap_masked-scaffold02266-abinit-gene-0.9, snap_masked-scaffold02273-abinit-gene-0.12, snap_masked-scaffold02286-abinit-gene-0.18, snap_masked-scaffold02287-abinit-gene-0.13, snap_masked-scaffold02297-abinit-gene-0.16,
snap_masked-scaffold02299-abinit-gene-0.24, snap_masked-scaffold02302-abinit-gene-0.16, snap_masked-scaffold02314-abinit-gene-0.8, snap_masked-scaffold02332-abinit-gene-0.13, snap_masked-scaffold02337-abinit-gene-0.10, snap_masked-scaffold02352-abinit-gene-0.12, snap_masked-scaffold02353-abinit-gene-0.25, snap_masked-scaffold02359-abinit-gene-0.19, snap_masked-scaffold02384-abinit-gene-0.13, snap_masked-scaffold02422-abinit-gene-0.18, snap_masked-scaffold02426-abinit-gene-0.22, snap_masked-scaffold02448-abinit-gene-0.14, snap_masked-scaffold02461-abinit-gene-0.7, snap_masked-scaffold02486-abinit-gene-0.18, snap_masked-scaffold02520-abinit-gene-0.10, snap_masked-scaffold02530-abinit-gene-0.21, snap_masked-scaffold02543-abinit-gene-0.17, snap_masked-scaffold02550-abinit-gene-0.16, snap_masked-scaffold02550-abinit-gene-0.19, snap_masked-scaffold02568-abinit-gene-0.28, snap_masked-scaffold02569-abinit-gene-0.12, snap_masked-scaffold02570-abinit-gene-0.13, snap_masked-scaffold02607-abinit-gene-0.19, snap_masked-scaffold02611-abinit-gene-0.15, snap_masked-scaffold02618-abinit-gene-0.15,
snap_masked-scaffold02618-abinit-gene-0.31, snap_masked-scaffold02619-abinit-gene-0.14, snap_masked-scaffold02628-abinit-gene-0.10, snap_masked-scaffold02634-abinit-gene-0.17, snap_masked-scaffold02649-abinit-gene-0.8, snap_masked-scaffold02654-abinit-gene-0.27, snap_masked-scaffold02673-abinit-gene-0.10, snap_masked-scaffold02698-abinit-gene-0.11, snap_masked-scaffold02702-abinit-gene-0.10, snap_masked-scaffold02716-abinit-gene-0.12, snap_masked-scaffold02721-abinit-gene-0.15, snap_masked-scaffold02733-abinit-gene-0.9, snap_masked-scaffold02735-abinit-gene-0.22, snap_masked-scaffold02777-abinit-gene-0.14, snap_masked-scaffold02843-abinit-gene-0.24, snap_masked-scaffold02859-abinit-gene-0.26, snap_masked-scaffold02861-abinit-gene-0.6, snap_masked-scaffold02876-abinit-gene-0.11, snap_masked-scaffold02878-abinit-gene-0.25, snap_masked-scaffold02880-abinit-gene-0.12, snap_masked-scaffold02901-abinit-gene-0.9, snap_masked-scaffold02918-abinit-gene-0.18, snap_masked-scaffold03040-abinit-gene-0.13, snap_masked-scaffold03053-abinit-gene-0.6, snap_masked-scaffold03069-abinit-gene-0.12,
snap_masked-scaffold03069-abinit-gene-0.19, snap_masked-scaffold03085-abinit-gene-0.11, snap_masked-scaffold03130-abinit-gene-0.10, snap_masked-scaffold03169-abinit-gene-0.20, snap_masked-scaffold03190-abinit-gene-0.9, snap_masked-scaffold03192-abinit-gene-0.18, snap_masked-scaffold03208-abinit-gene-0.12, snap_masked-scaffold03212-abinit-gene-0.14, snap_masked-scaffold03226-abinit-gene-0.18, snap_masked-scaffold03226-abinit-gene-0.27, snap_masked-scaffold03259-abinit-gene-0.32, snap_masked-scaffold03271-abinit-gene-0.12, snap_masked-scaffold03283-abinit-gene-0.14, snap_masked-scaffold03308-abinit-gene-0.21, snap_masked-scaffold03360-abinit-gene-0.6, snap_masked-scaffold03369-abinit-gene-0.21, snap_masked-scaffold03390-abinit-gene-0.20, snap_masked-scaffold03464-abinit-gene-0.12, snap_masked-scaffold03481-abinit-gene-0.4, snap_masked-scaffold03506-abinit-gene-0.15, snap_masked-scaffold03533-abinit-gene-0.10, snap_masked-scaffold03565-abinit-gene-0.10, snap_masked-scaffold03616-abinit-gene-0.12, snap_masked-scaffold03659-abinit-gene-0.16, snap_masked-scaffold03694-abinit-gene-0.6
